Beta-carotene biosynthesis in Fusarium denticulatum

Class: Carotenoid biosynthesis. Proteins placed by automatic annotation (unreviewed entries).

Member: lycopene beta-cyclase (EC 5.5.1.19); 15-cis-phytoene synthase (EC 2.5.1.32). Genes: FDENT_7020 (A0A8H5U847)
  gamma-carotene = all-trans-beta-carotene [RHEA:32239]
  all-trans-lycopene = gamma-carotene [RHEA:32219]
  2 (2E,6E,10E)-geranylgeranyl diphosphate = 15-cis-phytoene + 2 diphosphate [RHEA:34475]
